Pinene, camphor and geraniol degradation - Skermanella rosea
KEGG pathway sroe00907
Organism: Skermanella rosea (Prokaryotes > Bacteria > Alphaproteobacteria > Skermanella)
Derived from the reference map by orthology, which does not show that the pathway is active here.
Class: Metabolism > Metabolism of terpenoids and polyketides

Reactions
* 3-Hydroxy-3-(4-methylpent-3-en-1-yl)glutaryl-CoA => 7-Methyl-3-oxo-6-octenoyl-CoA. 3-Hydroxy-3-(4-methylpent-3-en-1-yl)glutaryl-CoA <=> 7-Methyl-3-oxo-6-octenoyl-CoA + Acetate (R08090, EC 4.1.3.4). Catalysed by hydroxymethylglutaryl-CoA lyase: JL101_000470, JL101_032020, JL101_032050.
* 7-Methyl-3-oxo-6-octenoyl-CoA => 5-Methylhex-4-enoyl-CoA. 7-Methyl-3-oxo-6-octenoyl-CoA + CoA <=> 5-Methylhex-4-enoyl-CoA + Acetyl-CoA (R08091, EC 2.3.1.16). Catalysed by acetyl-CoA acyltransferase: JL101_003310.
* (2E)-5-Methylhexa-2,4-dienoyl-CoA => 3-Hydroxy-5-methylhex-4-enoyl-CoA. (2E)-5-Methylhexa-2,4-dienoyl-CoA + H2O <=> 3-Hydroxy-5-methylhex-4-enoyl-CoA (R08093, EC 4.2.1.17). Catalysed by enoyl-CoA hydratase: JL101_028645.
* 5-Methyl-3-oxo-4-hexenoyl-CoA => 3-Methylcrotonyl-CoA. 5-Methyl-3-oxo-4-hexenoyl-CoA + CoA <=> 3-Methylcrotonyl-CoA + Acetyl-CoA (R08095, EC 2.3.1.16). Catalysed by acetyl-CoA acyltransferase: JL101_003310.
* cis-2-Methyl-5-isopropylhexa-2,5-dienoyl-CoA => 3-Hydroxy-2,6-dimethyl-5-methylene-heptanoyl-CoA. cis-2-Methyl-5-isopropylhexa-2,5-dienoyl-CoA + H2O <=> 3-Hydroxy-2,6-dimethyl-5-methylene-heptanoyl-CoA (R06411, EC 4.2.1.17). Catalysed by enoyl-CoA hydratase: JL101_028645.
* trans-2-Methyl-5-isopropylhexa-2,5-dienoyl-CoA => 3-Hydroxy-2,6-dimethyl-5-methylene-heptanoyl-CoA. trans-2-Methyl-5-isopropylhexa-2,5-dienoyl-CoA + H2O <=> 3-Hydroxy-2,6-dimethyl-5-methylene-heptanoyl-CoA (R06412, EC 4.2.1.17). Catalysed by enoyl-CoA hydratase: JL101_028645.
